# Sulfoquinovose metabolism - Sphingomonas alpina
KEGG pathway spap00566
Organism: Sphingomonas alpina (Prokaryotes > Bacteria > Alphaproteobacteria > Sphingomonas)
Derived from the reference map by orthology, which does not show that the pathway is active here.

[Reactions]
- 6-Dehydro-D-glucose => D-Glucose. D-Glucose + NADP+ <=> 6-Dehydro-D-glucose + NADPH + H+ (R12997, EC 1.1.1.432). Catalysed by 6-dehydroglucose reductase: H3Z74_19865.
- (2R)-3-Sulfolactate <=> 3-Sulfopyruvate. (2R)-3-Sulfolactate + NAD+ <=> 3-Sulfopyruvate + NADH + H+ (R07136, EC 1.1.1.37). Catalysed by malate dehydrogenase: mdh (H3Z74_13875).

[Other genes on the map]
- H3Z74_19870: LLM class flavin-dependent oxidoreductase [K26058; EC 1.14.14.181]
